Organism: Ewingella americana. Proteins placed by automatic annotation (unreviewed entries).

Sub-pathway: (S)-dihydroorotate from bicarbonate
Step 1 of 3: carbamoyl-phosphate synthase (glutamine-hydrolyzing) (EC 6.3.5.5); glutaminase (EC 3.5.1.2). Genes: carA (EAH77_11455, A0A502GIP2)
  hydrogencarbonate + L-glutamine + 2 ATP + H2O = carbamoyl phosphate + L-glutamate + 2 ADP + phosphate + 2 H(+) [RHEA:18633]
  L-glutamine + H2O = L-glutamate + NH4(+) [RHEA:15889]
Step 1 of 3: carbamoyl-phosphate synthase (glutamine-hydrolyzing) (EC 6.3.5.5); carbamoyl-phosphate synthase (ammonia) (EC 6.3.4.16). Genes: carB (EAH77_11460, A0A502GL25)
  hydrogencarbonate + L-glutamine + 2 ATP + H2O = carbamoyl phosphate + L-glutamate + 2 ADP + phosphate + 2 H(+) [RHEA:18633]
  hydrogencarbonate + NH4(+) + 2 ATP = carbamoyl phosphate + 2 ADP + phosphate + 2 H(+) [RHEA:18029]
Step 2 of 3: aspartate carbamoyltransferase (EC 2.1.3.2). Genes: pyrB (EAH77_10785, A0A502GLS0)
  carbamoyl phosphate + L-aspartate = N-carbamoyl-L-aspartate + phosphate + H(+) [RHEA:20013]
Step 3 of 3: dihydroorotase (EC 3.5.2.3). Genes: pyrC (EAH77_09940, A0A502GKX0)
  (S)-dihydroorotate + H2O = N-carbamoyl-L-aspartate + H(+) [RHEA:24296]

Sub-pathway: orotate from (S)-dihydroorotate (quinone route)
Step 1 of 1: dihydroorotate dehydrogenase (quinone) (EC 1.3.5.2). Genes: pyrD (EAH77_02250, A0A502GT79)
  (S)-dihydroorotate + a quinone = orotate + a quinol [RHEA:30187]

Sub-pathway: UMP from orotate
Step 1 of 2: orotate phosphoribosyltransferase (EC 2.4.2.10). Genes: pyrE (EAH77_21280, A0A502G9B5)
  orotidine 5'-phosphate + diphosphate = orotate + 5-phospho-alpha-D-ribose 1-diphosphate [RHEA:10380]
Step 2 of 2: orotidine-5'-phosphate decarboxylase (EC 4.1.1.23). Genes: pyrF (EAH77_08245, A0A502GMF9)
  orotidine 5'-phosphate + H(+) = UMP + CO2 [RHEA:11596]

Pathway: UMP biosynthesis via de novo pathway (pyrimidine metabolism) in Ewingella americana.
